2742142.6 (emmamglass/ProbioticsAndWomensHealth): Peptidoglycan biosynthesis
Organism: Staphylococcus singaporensis
7 reactions and 10 genes.
The model file names no subsystems; reactions are grouped by the subsystem or pathway that their identifiers have in BiGG, VMH, KEGG or MetaCyc, so a group may be only a fragment of its pathway.
Identifiers like suh:SAMSHR1132_08650 are KEGG genes, often of other species, which seem to stand in for this genome's matching genes.

1. Udp-N-Acetylmuramoyl-L-Alanyl-D-Glutamate:L-Lysine Gamma-Ligase (Adp-Forming), EC 6.3.2.7
   UDP-N-acetylmuramoyl-L-alanyl-D-glutamate + ATP + L-Lysine -> UDP-N-acetylmuramoyl-L-alanyl-D-glutamyl-L-lysine + ADP + Phosphate + H+  (cytosol)
   Genes: suh:SAMSHR1132_08650

2. Udp-N-Acetylmuramoyl-L-Alanyl-D-Glutamyl-L-Lysine:Alanyl-D-Alanine Ligase (Adp-Forming), EC 6.3.2.10
   ATP + Ala-Ala + UDP-N-acetylmuramoyl-L-alanyl-D-glutamyl-L-lysine <-> UDP-N-acetylmuramoyl-L-alanyl-D-glutamyl-L-lysyl-D-alanyl-D-alanine + ADP + Phosphate + H+  (cytosol)
   Genes: suh:SAMSHR1132_19060 or halk:CUU95_12670 or slac:SKTS_14590 or hmo:HM1_1592

3. Undecaprenyl-diphosphate phosphohydrolase, EC 3.6.1.27
   Bactoprenyl diphosphate + H2O -> Phosphate + 2 H+ + Undecaprenylphosphate  (cytosol)
   Genes: suh:SAMSHR1132_06290 or marr:BKP56_04520 or suh:SAMSHR1132_12570

4. Udpmurac(Oyl-L-Ala-D-Gamma-Glu-L-Lys-D-Ala-D-Ala):Undecaprenyl-Phosphate Phospho-N-Acetylmuramoyl-Pentapeptide-Transferase, EC 2.7.8.13
   UDPMurAc(oyl-L-Ala-D-gamma-Glu-L-Lys-D-Ala-D-Ala) + Undecaprenylphosphate <-> MurAc(oyl-L-Ala-D-gamma-Glu-L-Lys-D-Ala-D-Ala)-diphospho- undecaprenol + UMP  (cytosol)
   Genes: suh:SAMSHR1132_10240

5. Udp-N-Acetylmuramoyl-L-Alanyl-Gamma-D-Glutamyl-Meso-2,6-Diaminopimeloyl-D-Alanyl-D-Alanine:Undecaprenyl-Phosphate Phospho-N-Acetylmuramoyl-Pentapeptide-Transferase, EC 2.7.8.13
   UDP-N-acetylmuramoyl-L-alanyl-D-glutamyl-6-carboxy-L-lysyl-D-alanyl- D-alanine + Undecaprenylphosphate <-> Undecaprenyl-diphospho-N-acetylmuramoyl-L-alanyl-D-glutamyl-meso-2-6-diaminopimeloyl-D-alanyl-D-alanine + UMP  (cytosol)
   Genes: suh:SAMSHR1132_10240

6. Udp-N-Acetyl-D-Glucosamine:Undecaprenyl-Diphospho-N-Acetylmuramoyl-L-Alanyl-Gamma-D-Glutamyl-Meso-2,6-Diaminopimeloyl-D-Alanyl-D-Alanine 4-Beta-N-Acetylglucosaminlytransferase, EC 2.4.1.227
   Undecaprenyl-diphospho-N-acetylmuramoyl-L-alanyl-D-glutamyl-meso-2-6-diaminopimeloyl-D-alanyl-D-alanine + UDP-N-acetylglucosamine <-> Undecaprenyl-diphospho-N-acetylmuramoyl--N-acetylglucosamine-L-ala-D-glu-meso-2-6-diaminopimeloyl-D-ala-D-ala + UDP  (cytosol)
   Genes: suh:SAMSHR1132_12580

7. Udp-N-Acetyl-D-Glucosamine:N-Acetyl-Alpha-D-Muramyl(Oyl-L-Ala-Gamma-D-Glu-L-Lys-D-Ala-D-Ala)-Diphosphoundecaprenol 4-Beta-N-Acetylglucosaminlytransferase, EC 2.4.1.227
   UDP-N-acetylglucosamine + MurAc(oyl-L-Ala-D-gamma-Glu-L-Lys-D-Ala-D-Ala)-diphospho- undecaprenol <-> Undecaprenyl-diphospho-N-acetylmuramoyl-(N-acetylglucosamine)-L-alanyl-gamma-D-glutamyl-L-lysyl-D-alanyl-D-alanine + UDP  (cytosol)
   Genes: suh:SAMSHR1132_12580

Genes: suh:SAMSHR1132_08650, suh:SAMSHR1132_10240, suh:SAMSHR1132_19060, halk:CUU95_12670, slac:SKTS_14590, hmo:HM1_1592, suh:SAMSHR1132_06290, marr:BKP56_04520, suh:SAMSHR1132_12570, suh:SAMSHR1132_12580